One subsystem of EMBL GEMs Hyunsoonleella jejuensis DSM 21035, a genome-scale metabolic model of Hyunsoonleella jejuensis DSM 21035: 6 reactions and 5 genes.
The model file names no subsystems; reactions are grouped by the subsystem or pathway that their identifiers have in BiGG, VMH, KEGG or MetaCyc, so a group may be only a fragment of its pathway.

1. Nicotinate-mononucleotide adenylyltransferase, EC 6.3.5.1
   ATP + Deamino-NAD+ + L-Glutamine + H2O => AMP + L-Glutamate + H+ + NAD+ + Diphosphate  (cytosol)
   Genes: WP_092580952.1

2. Nicotinamide ribonucleotide phosphohydrolase, EC 3.1.3.5
   H2O + NMN => Phosphate + N Ribosylnicotinamide C11H15N2O5  (cytosol)
   Genes: WP_092576317.1 or WP_092580747.1

3. Purine nucleoside phosphorylase, EC 2.4.2.1
   Phosphate + N Ribosylnicotinamide C11H15N2O5 <=> H+ + Nicotinamide + Alpha-D-Ribose 1-phosphate  (cytosol)
   Genes: WP_092577965.1 or WP_092580966.1

4. Nucleotide phosphatase, EC 2.4.2.1
   H+ + Nicotinate + Alpha-D-Ribose 1-phosphate => Phosphate + Nicotinate D-ribonucleoside  (cytosol)
   Genes: WP_092580966.1

5. Nicotinate D-ribonucleotide synthase (ATP), EC 2.7.1.173
   ATP + Nicotinate D-ribonucleoside => ADP + H+ + Nicotinate D-ribonucleotide  (cytosol)
   Genes: WP_092580747.1

6. 5'-nucleotidase, EC 3.1.3.5
   H2O + Nicotinate D-ribonucleotide => Phosphate + Nicotinate D-ribonucleoside  (cytosol)
   Genes: WP_092576317.1

Subsystem: NAD Metabolism